MapMan bin: Protein homeostasis > protein quality control > mitochondrial Hsp70 chaperone system
Species: Hordeum vulgare
Database: MapMan bin assignment (PLAZA 5.0)
Identifier: 19.1.3
Parent bin: Protein homeostasis > protein quality control
Child terms with annotated genes: Protein homeostasis > protein quality control > mitochondrial Hsp70 chaperone system > chaperone (mtHsc70) (3); Protein homeostasis > protein quality control > mitochondrial Hsp70 chaperone system > co-chaperone (Hsp40) (3); Protein homeostasis > protein quality control > mitochondrial Hsp70 chaperone system > nucleotide exchange factor (MGE) (1)

Protein homeostasis > protein quality control > mitochondrial Hsp70 chaperone system > chaperone (mtHsc70) (3):
- Horvu_MOREX_3H01G440600
- Horvu_MOREX_4H01G542400
- Horvu_MOREX_5H01G428200

Protein homeostasis > protein quality control > mitochondrial Hsp70 chaperone system > co-chaperone (Hsp40) (3):
Horvu_MOREX_7H01G046700, Horvu_MOREX_5H01G202400, Horvu_MOREX_7H01G202400

Protein homeostasis > protein quality control > mitochondrial Hsp70 chaperone system > nucleotide exchange factor (MGE) (1):
Horvu_MOREX_5H01G298000
